RNA polymerase in Candidatus Competibacteraceae bacterium

Genome GCA_016699715.1 (Gammaproteobacteria); 7 of 16 orthologous groups present.

- RpoA, DNA-directed RNA polymerase, alpha subunit/40 kD subunit (COG0202): IPM89_08720 (QQS55852.1, 367 aa)
- RpoB, DNA-directed RNA polymerase, beta subunit/140 kD subunit (COG0085): IPM89_07005 (QQS55526.1, 1387 aa)
- RpoC, DNA-directed RNA polymerase, beta' subunit/160 kD subunit (COG0086): IPM89_07010 (QQS55825.1, 1414 aa)
- RpoD, DNA-directed RNA polymerase, sigma subunit (sigma70/sigma32) (COG0568): IPM89_00245 (QQS54348.1, 291 aa), IPM89_05505 (QQS55265.1, 760 aa), IPM89_11520 (QQS53502.1, 646 aa), IPM89_15715 (QQS55975.1, 335 aa)
- RpoE, DNA-directed RNA polymerase specialized sigma subunit, sigma24 family (COG1595): IPM89_06735 (QQS55481.1, 188 aa), IPM89_08600 (QQS52995.1, 191 aa)
- RpoN, DNA-directed RNA polymerase specialized sigma subunit, sigma54 homolog (COG1508): IPM89_00825 (QQS54452.1, 484 aa)
- RpoZ, DNA-directed RNA polymerase, subunit K/omega (COG1758): IPM89_11390 (QQS53478.1, 90 aa)
Not found in this genome: RpoE (COG3343), RpoEps (COG5503), RpoF (COG1460), FliA (COG1191), RPB5 (COG2012), RPB7 (COG1095), RPB9 (COG1594), RPB11 (COG1761), RPC10 (COG1996)
